Organism: Alicycliphilus denitrificans K601, genome GCF_000204645.1 (Betaproteobacteria); 8 of 9 orthologous groups of one pathway present.

- SecA, Preprotein translocase subunit SecA (COG0653): ALIDE2_RS04310 (WP_013721475.1, 919 aa)
- SecB, Preprotein translocase subunit SecB (COG1952): ALIDE2_RS05000 (WP_013520235.1, 151 aa)
- SecE, Preprotein translocase subunit SecE (COG0690): ALIDE2_RS02020 (WP_013517359.1, 127 aa)
- SecG, Protein translocase subunit SecG (COG1314): ALIDE2_RS19870 (WP_013722985.1, 121 aa)
- SecY, Preprotein translocase subunit SecY (COG0201): ALIDE2_RS21600 (WP_013520736.1, 439 aa)
- Srp, Signal recognition particle GTPase Srp/Ffh (COG0541): ALIDE2_RS19050 (WP_013722921.1, 459 aa)
- FtsY, Signal recognition particle GTPase FtsY (COG0552): ALIDE2_RS04920 (WP_013721532.1, 374 aa)
- YidC, Membrane protein insertase Oxa1/YidC/SpoIIIJ (COG0706): ALIDE2_RS23530 (WP_013521156.1, 564 aa)
Not found in this genome: Oxa1 (COG1422)

Pathway or system: Sec pathway.
